Purine salvage in Marinobacterium aestuarii ST58-10

Genome GCF_001651805.1 (Gammaproteobacteria); 2 of 5 orthologous groups present.

- Apt, Adenine/guanine phosphoribosyltransferases (COG0503; EC 2.4.2.7): A8C75_RS06270 (WP_067379579.1, 165 aa), A8C75_RS13145 (WP_067383099.1, 180 aa)
- HptA, Hypoxanthine-guanine phosphoribosyltransferase (COG0634; EC 2.4.2.8): A8C75_RS17145 (WP_067385238.1, 186 aa)
Not found in this genome: DeoD (COG0813), XapA (COG0005), Hpt1 (COG2236)
